# Vitamin B6 metabolism - Vidua macroura (Pin-tailed whydah)
KEGG pathway vmc00750
Organism: Vidua macroura (Pin-tailed whydah) (Eukaryotes > Animals > Birds > Passeriformes)
Projected from a reference pathway through KEGG orthologs, so not all of it need apply to this organism.
Only part of this genome's gene assignments is listed here.
Class: Metabolism > Metabolism of cofactors and vitamins

[Reactions]
  2-Oxo-3-hydroxy-4-phosphobutanoate <=> O-Phospho-4-hydroxy-L-threonine. O-Phospho-4-hydroxy-L-threonine + 2-Oxoglutarate <=> 2-Oxo-3-hydroxy-4-phosphobutanoate + L-Glutamate (R05085, EC 2.6.1.52). Catalysed by phosphoserine aminotransferase: PSAT1 (128822169).
  Pyridoxal => Pyridoxal phosphate. ATP + Pyridoxal <=> ADP + Pyridoxal phosphate (R00174, EC 2.7.1.35). Catalysed by pyridoxine kinase: PDXK (128803304).
  Pyridoxal phosphate => Pyridoxal. Pyridoxal phosphate + H2O <=> Pyridoxal + Orthophosphate (R00173, EC 3.1.3.74). Catalysed by pyridoxal phosphatase: PDXP (128808188); pyridoxal phosphate phosphatase PHOSPHO2: PHOSPHO2 (128810078).
  Pyridoxal => 4-Pyridoxate. Pyridoxal + Oxygen + H2O <=> 4-Pyridoxate + Hydrogen peroxide (R01709, EC 1.2.3.1). Catalysed by aldehyde oxidase: AOX1 (128809996).
  Pyridoxine => Pyridoxine phosphate. ATP + Pyridoxine <=> ADP + Pyridoxine phosphate (R01909, EC 2.7.1.35). Catalysed by pyridoxine kinase: PDXK.
  Pyridoxine phosphate => Pyridoxine. Pyridoxine + Orthophosphate <=> Pyridoxine phosphate + H2O (R01911, EC 3.1.3.74). Catalysed by pyridoxal phosphatase: PDXP; pyridoxal phosphate phosphatase PHOSPHO2: PHOSPHO2.
  Pyridoxamine => Pyridoxamine phosphate. ATP + Pyridoxamine <=> ADP + Pyridoxamine phosphate (R02493, EC 2.7.1.35). Catalysed by pyridoxine kinase: PDXK.
  Pyridoxamine phosphate => Pyridoxamine. Pyridoxamine + Orthophosphate <=> Pyridoxamine phosphate + H2O (R02494, EC 3.1.3.74). Catalysed by pyridoxal phosphatase: PDXP; pyridoxal phosphate phosphatase PHOSPHO2: PHOSPHO2.
